L-alanine degradation via dehydrogenase pathway in Sutcliffiella cohnii

Class: Amino-acid degradation. Proteins placed by automatic annotation (unreviewed entries).

Sub-pathway: NH(3) and pyruvate from L-alanine
Step 1 of 1: alanine dehydrogenase (EC 1.4.1.1). Genes: BC6307_02335 (A0A223KL58)
  L-alanine + NAD(+) + H2O = pyruvate + NH4(+) + NADH + H(+) [RHEA:18405]
